# RNA polymerase - Oceanihabitans sp. IOP_32
KEGG pathway oci03020
Organism: Oceanihabitans sp. IOP_32 (Prokaryotes > Bacteria > Bacteroidota > Oceanihabitans)
The steps and any description are KEGG's general ones. This genome's genes are matched to them by orthology.
Only part of this genome's gene assignments is listed here.
Class: Genetic Information Processing > Transcription

Genes:
* FEZ18_02980: DNA-directed RNA polymerase subunit alpha [K03040; EC 2.7.7.6]
* rpoB (FEZ18_09530): DNA-directed RNA polymerase subunit beta [K03043; EC 2.7.7.6]
* rpoC (FEZ18_09535): DNA-directed RNA polymerase subunit beta' [K03046; EC 2.7.7.6]
